Organism: Chitinimonas taiwanensis DSM 18899. Proteins placed by automatic annotation (unreviewed entries).

Sub-pathway: CMP-3-deoxy-D-manno-octulosonate from 3-deoxy-D-manno-octulosonate and CTP
Step 1 of 1: 3-deoxy-manno-octulosonate cytidylyltransferase (EC 2.7.7.38). Genes: kdsB (SAMN02745887_01340, A0A1K2HE88)
  3-deoxy-alpha-D-manno-oct-2-ulosonate + CTP = CMP-3-deoxy-beta-D-manno-octulosonate + diphosphate [RHEA:23448]

Pathway: CMP-3-deoxy-D-manno-octulosonate biosynthesis (nucleotide-sugar biosynthesis) in Chitinimonas taiwanensis DSM 18899.
